One subsystem of Path2Models BMID000000141629, a genome-scale metabolic model of Ralstonia solanacearum PSI07: 3 reactions and 8 genes.
The model assigns no subsystems; reactions are grouped by the KEGG pathway of their KEGG reaction, so a group may be only a fragment of its pathway. Arrows are two-way because the pipeline did not curate directions.

- 15(S)-HPETE(1-) + 2 glutathione <-> glutathione disulfide(2-) + H2O + 15(S)-HETE(1-) in the intracellular. Glutathione: 15-HPETE oxidoreductase (EC 1.11.1.9), encoded by RPSI07_0841 or RPSI07_3103.
- 2 glutathione + 5(S)-HPTE <-> glutathione disulfide(2-) + H2O + 5-hydroxy-6E,8Z,11Z,14Z-icosatetraenoate in the intracellular. Glutathione: 5-HPETE oxidoreductase (EC 1.11.1.9), encoded by RPSI07_0841 or RPSI07_3103.
- H(+) + an L-amino acid + leukotriene C4 <-> 5-L-glutamyl amino acid + leukotriene D4 in the intracellular. (5-Glutamyl)-peptide:amino-acid 5-glutamyltransferase (EC 2.3.2.2), encoded by RPSI07_0577 or RPSI07_0965 or RPSI07_mp0253 or MetaCyc_GJJ9_579_MONOMER or MetaCyc_GJJ9_970_MONOMER or MetaCyc_GJJ9_3667_MONOMER.

Genes: RPSI07_0841, RPSI07_3103, RPSI07_0577, RPSI07_0965, RPSI07_mp0253, MetaCyc_GJJ9_579_MONOMER, MetaCyc_GJJ9_970_MONOMER, MetaCyc_GJJ9_3667_MONOMER

Subsystem: Arachidonic acid metabolism